Gut microbiome atlas model msp_0933: Reactions with no subsystem (part 1 of 2)
Organism: unclassified Blautia (metagenomic species pangenome msp_0933)
422 reactions.

1. CoA:NAD+ oxidoreductase, EC 1.8.1.14
   NADH + H+ + CoA-disulfide -> NAD + 2 CoA  (cytosol)

2. Triphosphate phosphohydrolase, EC 3.6.1.25, 3.6.1.1
   Phosphate + PPi -> H2O + Triphosphate  (cytosol)

3. ATP:polyphosphate phosphotransferase, EC 2.7.4.1
   ADP + H+ + Triphosphate -> ATP + PPi  (cytosol)

4. adenylate kinase (Inorganic triphosphate), EC 2.7.4.3
   AMP + H+ + Triphosphate <-> ADP + PPi  (cytosol)

5. Adenosine 3',5'-bisphosphate 3'(2')-phosphohydrolase, EC 3.1.3.7
   H2O + Adenosine 3-5-bisphosphate -> Phosphate + AMP + H+  (cytosol)

6. S-Adenosyl-L-homocysteine aminohydrolase, EC 3.5.4.28
   NH3 + S-Inosyl-L-homocysteine -> H2O + S-Adenosyl-homocysteine + H+  (cytosol)

7. S-Adenosyl-L-methionine:uroporphyrin-III C-methyltransferase, EC 2.1.1.107
   2 S-Adenosyl-L-methionine + 2 H+ + Uroporphyrin III <-> 2 S-Adenosyl-homocysteine + Sirohydrochlorin  (cytosol)

8. S-adenosyl-L-methionine:cobalt-factor-II C20-methyltransferase, EC 2.1.1.151
   S-Adenosyl-L-methionine + Cobalt-precorrin 2 <-> S-Adenosyl-homocysteine + H+ + Cobalt-precorrin 3  (cytosol)

9. uroporphyrinogen methyltransferase, EC 2.1.1.107
   2 S-Adenosyl-L-methionine + UroporphyrinogenIII <-> 2 S-Adenosyl-homocysteine + 4 H+ + Sirohydrochlorin  (cytosol)

10. sirohydrochlorin ferrochelatase
   Fe2+ + Sirohydrochlorin <-> 2 H+ + Siroheme  (cytosol)

11. Biomass_Bacteria
   54.613 H2O + 59.98 ATP + 0.001787 NAD + 4.5e-05 NADH + 0.000335 NADPH + 0.000112 NADP + 0.000168 CoA + 0.01128 NH3 + 0.000223 FAD + 0.000223 Pyridoxal phosphate + 0.000223 S-Adenosyl-L-methionine + 0.000279 Acetyl-CoA + 0.2557 L-Glutamate + 0.000223 Heme + 0.003008 Mn2+ + 0.5953 Glycine + 0.003008 Zn2+ + 0.4991 L-Alanine + 0.2091 GTP + 0.3334 L-Lysine + 0.2342 L-Aspartate + 0.000223 GSH + 0.00376 Sulfate + 0.2874 L-Arginine + 0.1298 CTP + 0.2557 L-Glutamine + 0.2097 L-Serine + 0.000223 TPP + 0.003008 Cu2+ + 0.1493 L-Methionine + 0.1401 UTP + 0.004512 Ca2+ + 0.05523 L-Tryptophan + 0.18 L-Phenylalanine + 0.134 L-Tyrosine + 3.1e-05 Malonyl-CoA + 9.8e-05 Succinyl-CoA + 0.08899 L-Cysteine + 0.000223 Tetrahydrofolate + 0.004512 Cl- + 0.4378 L-Leucine + 0.02481 dATP + 0.03327 Putrescine + 0.0921 L-Histidine + 0.000223 5-10-Methylenetetrahydrofolate + 0.2148 L-Proline + 0.2342 L-Asparagine + 0.003008 Co2+ + 0.4119 L-Valine + 0.2465 L-Threonine + 0.000223 10-Formyltetrahydrofolate + 0.000223 Chorismate + 0.000223 Riboflavin + 0.02561 dGTP + 0.007519 Mg + 0.006744 Spermidine + 0.2823 L-Isoleucine + 0.000223 5-Methyltetrahydrofolate + 0.02561 dCTP + 0.02481 TTP + 0.000223 Siroheme + 5.5e-05 Bactoprenyl diphosphate + 0.006767 Fe2+ + 0.006767 fe3 + 0.001345 two linked disacharide tripeptide murein units (uncrosslinked, middle of chain) + 0.000605 two disacharide linked murein units, tripeptide crosslinked tetrapeptide (A2pm->D-ala) (middle of chain) + 0.005381 two linked disacharide tetrapeptide murein units (uncrosslinked, middle of chain) + 0.005448 two disacharide linked murein units, tetrapeptide corsslinked tetrapeptide (A2pm->D-ala) (middle of chain) + 0.000673 three disacharide linked murein units (tetrapeptide crosslinked tetrapeptide (A2pm->D-ala) & tetrapeptide corsslinked tetrapeptide (A2pm->D-ala)) (middle of chain) -> 59.81 ADP + 58.8062 Phosphate + 0.7498 PPi + 59.81 H+ + Biomass  (cytosol)

12. 2,3-Diaminopropionate ammonia-lyase, EC 4.3.1.15
   H2O + H+ + 2,3-Diaminopropionate -> 2 NH3 + Pyruvate  (cytosol)

13. Cystathionine L-homocysteine-lyase (deaminating), EC 4.4.1.8
   H2O + Cystathionine <-> NH3 + Pyruvate + Homocysteine  (cytosol)

14. 2-Acetolactate pyruvate-lyase (carboxylating), EC 2.2.1.6
   TPP + ALCTT <-> Pyruvate + 2-Hydroxyethyl-ThPP  (cytosol)

15. rxn05938, EC 1.2.7.1
   CoA + Pyruvate + Oxidizedferredoxin -> CO2 + Acetyl-CoA + H+ + Reducedferredoxin  (cytosol)

16. Acetyl-CoA:maltose O-acetyltransferase, EC 2.3.1.79
   Acetyl-CoA + Maltose -> CoA + Acetyl-maltose  (cytosol)

17. Acetyl-CoA:kanamycin-B N6'-acetyltransferase, EC 2.3.1.82
   Acetyl-CoA + Bekanamycin -> CoA + H+ + N6'-Acetylkanamycin-B  (cytosol)

18. Acyl-CoA:beta-D-galactoside 6-acetyltransferase, EC 2.3.1.18
   Acetyl-CoA + beta-D-Galactoside -> CoA + 6-Acetyl-beta-D-galactoside  (cytosol)

19. Acetyl-CoA:carbon-dioxide ligase (ADP-forming), EC 6.4.1.2
   Acetyl-CoA + Carboxybiotin-carboxyl-carrier protein -> Malonyl-CoA + Holo-[carboxylase]  (cytosol)

20. biotin-carboxyl-carrier-protein:carbon-dioxide ligase (ADP-forming), EC 6.3.4.14
   ATP + H2CO3 + Holo-[carboxylase] <-> ADP + Phosphate + H+ + Carboxybiotin-carboxyl-carrier protein  (cytosol)

21. D-glucose O-acetyltransferase, EC 2.3.1.79
   Acetyl-CoA + D-Glucose -> CoA + 6-Acetyl-D-glucose  (cytosol)

22. alpha-ketoglutarate:CoA ligase, EC 4.1.3.-
   Acetyl-CoA + 2-Oxoglutarate -> CoA + H+ + trans-homoaconitate  (cytosol)

23. acetyl-CoA:phosphinothricin N-acetyltransferase, EC 2.3.1.183
   Acetyl-CoA + Phosphinothricin <-> CoA + N-Acetylphinothricin  (cytosol)

24. L-Glutamate:ferredoxin oxidoreductase (transaminating), EC 1.4.7.1
   2 L-Glutamate + Oxidizedferredoxin <-> 2-Oxoglutarate + L-Glutamine + 2 H+ + Reducedferredoxin  (cytosol)

25. 4-Hydroxy-L-glutamate:2-oxoglutarate aminotransferase, EC 2.6.1.23, 2.6.1.1
   2-Oxoglutarate + 4-Hydroxy-L-glutamate <-> L-Glutamate + 4-Hydroxy-2-oxoglutarate  (cytosol)

26. 10-Formyltetrahydrofolate:L-glutamate ligase (ADP-forming), EC 6.3.2.12, 6.3.2.17
   ATP + L-Glutamate + 10-Formyltetrahydrofolate -> ADP + Phosphate + H+ + 10-Formyl-THF-L-glutamate  (cytosol)

27. 10-Formyltetrahydrofolyl L-glutamate:L-glutamate gamma-ligase, EC 6.3.2.17
   ATP + L-Glutamate + 10-Formyl-THF-L-glutamate -> ADP + Phosphate + H+ + 10-Formyl-THF-polyglutamate  (cytosol)

28. Oxalosuccinate:NADP+ oxidoreductase (decarboxylating), EC 1.1.1.42
   NADPH + CO2 + 2-Oxoglutarate -> NADP + 2 H+ + Oxalosuccinate  (cytosol)

29. 2-oxoglutarate synthase (rev), EC 1.2.7.3
   CO2 + H+ + Succinyl-CoA + Reducedferredoxin <-> CoA + 2-Oxoglutarate + Oxidizedferredoxin  (cytosol)

30. rxn11732, EC 1.1.1.95
   NADH + 2-Oxoglutarate + H+ -> NAD + 2-Hydroxyglutarate  (cytosol)

31. Reduced ferredoxin:H+ oxidoreductase, EC 1.12.7.2
   2 Oxidizedferredoxin + H2 -> 2 H+ + 2 Reducedferredoxin  (cytosol)

32. 2-oxobutanoate:ferredoxin 2-oxidoreductase (CoA-propionylating), EC 1.2.7.1, 1.2.7.2
   CoA + 2-Oxobutyrate + Oxidizedferredoxin <-> CO2 + H+ + Propionyl-CoA + Reducedferredoxin  (cytosol)

33. 3-(indol-3-yl)pyruvate:ferredoxin oxidoreductase, EC 1.2.7.8
   CO2 + H+ + S-2-(Indol-3-yl)acetyl-CoA + Reducedferredoxin -> CoA + Indolepyruvate + Oxidizedferredoxin  (cytosol)

34. Phosphoenolpyruvate:protein-L-histidine N-pros-phosphotransferase, EC 2.7.3.9
   Pyruvate + H+ + Protein N-pros-phosphohistidine -> Phosphoenolpyruvate + Protein histidine  (cytosol)

35. CTP:pyruvate O2-phosphotransferase, EC 2.7.1.40
   Phosphoenolpyruvate + CDP -> Pyruvate + CTP  (cytosol)

36. PDH2, EC 1.2.7.1
   CoA + Pyruvate + FMN + H+ -> CO2 + Acetyl-CoA + FMNH2  (cytosol)

37. cob(II)yrinic acid-a,c-diamide:FMN oxidoreductase, EC 1.16.8.1
   FMN + 2 H+ + 2 Cob(II)yrinate diamide <-> FMNH2 + 2 Cob(I)yrinate diamide  (cytosol)

38. TMDSf, EC 2.1.1.45
   5-10-Methylenetetrahydrofolate + dUMP + FMNH2 <-> FMN + Tetrahydrofolate + dTMP  (cytosol)

39. 5,6,7,8-Tetrahydrofolate:NAD+ oxidoreductase, EC 1.5.1.3
   NAD + Tetrahydrofolate -> NADH + 3 H+ + Folate  (cytosol)

40. 5,6,7,8-Tetrahydrofolate:NADP+ oxidoreductase, EC 1.5.1.3
   NADP + Tetrahydrofolate -> NADPH + 3 H+ + Folate  (cytosol)

41. rxn90004, EC 2.7.1.40
   Pyruvate + dCTP <-> Phosphoenolpyruvate + dCDP  (cytosol)

42. UTP:pyruvate O2-phosphotransferase, EC 2.7.1.40
   UDP + Phosphoenolpyruvate -> Pyruvate + UTP  (cytosol)

43. rxn90005, EC 2.7.1.40
   Pyruvate + TTP <-> Phosphoenolpyruvate + dTDP  (cytosol)

44. ITP:pyruvate O2-phosphotransferase, EC 2.7.1.40
   Phosphoenolpyruvate + IDP -> Pyruvate + ITP  (cytosol)

45. ITP:D-fructose-6-phosphate 1-phosphotransferase, EC 2.7.1.11
   ITP + D-fructose-6-phosphate -> IDP + D-fructose-1,6-bisphosphate  (cytosol)

46. adentylate kinase (ITP), EC 2.7.4.3
   AMP + ITP <-> ADP + IDP  (cytosol)

47. ITP:Sedoheptulose 7-phosphate 1-phosphotransferase, EC 2.7.1.11
   ITP + Sedoheptulose7-phosphate -> IDP + Sedoheptulose 1,7-bisphosphate  (cytosol)

48. UTP:D-fructose-6-phosphate 1-phosphotransferase, EC 2.7.1.11
   UTP + D-fructose-6-phosphate -> UDP + D-fructose-1,6-bisphosphate  (cytosol)

49. UTP:Sedoheptulose 7-phosphate 1-phosphotransferase, EC 2.7.1.11
   UTP + Sedoheptulose7-phosphate -> UDP + Sedoheptulose 1,7-bisphosphate  (cytosol)

50. UDP-N-acetylglucosamine diphosphorylase, EC 2.7.7.23
   UTP + N-Acetyl-D-glucosamine1-phosphate <-> PPi + UDP-N-acetyl-D-galactosamine  (cytosol)

51. UDP-N-acetyl-D-galactosamine pyrophosphohydrolase (periplasm), EC 3.6.1.45
   H2O + UDP-N-acetyl-D-galactosamine -> UMP + N-Acetyl-D-galactosamine 1-phosphate  (cytosol)

52. UDPMurAc(oyl-L-Ala-D-gamma-Glu-L-Lys-D-Ala-D-Ala):undecaprenyl-, EC 2.7.8.13
   Undecaprenylphosphate + UDP-N-acetylmuramoyl-L-alanyl-D-glutamyl-L-lysyl-D-alanyl-D-alanine <-> UMP + N-acetylmuramoyl-L-alanyl-D-glutamyl-L-lysyl-D-alanyl-D-alanine-diphosphoundecaprenol  (cytosol)

53. UDP-N-acetylglucosamine-N-acetylmuramyl-(pentapeptide)pyrophosphoryl-undecaprenol N-acetylglucosamine transferase, EC 2.4.1.227
   UDP-N-acetylglucosamine + N-acetylmuramoyl-L-alanyl-D-glutamyl-L-lysyl-D-alanyl-D-alanine-diphosphoundecaprenol <-> UDP + Undecaprenyl-diphospho-N-acetylmuramoyl-(N-acetylglucosamine)-L-alanyl-D-glutamyl-L-lysyl-D-alanyl-D-alanine  (cytosol)

54. Undecaprenyl-diphospho-N-acetylmuramoyl-(N-acetylglucosamine)-, EC 6.3.1.2
   ATP + NH3 + Undecaprenyl-diphospho-N-acetylmuramoyl-(N-acetylglucosamine)-L-alanyl-D-glutamyl-L-lysyl-D-alanyl-D-alanine -> ADP + Phosphate + H+ + Undecaprenyl-diphospho-N-acetylmuramoyl-(N-acetylglucosamine)-L-alanyl-D-glutaminyl-L-lysyl-D-alanyl-D-alanine  (cytosol)

55. CTP:D-fructose-6-phosphate 1-phosphotransferase, EC 2.7.1.11
   CTP + D-fructose-6-phosphate -> CDP + D-fructose-1,6-bisphosphate  (cytosol)

56. CTP:Sedoheptulose 7-phosphate 1-phosphotransferase, EC 2.7.1.11
   CTP + Sedoheptulose7-phosphate -> CDP + Sedoheptulose 1,7-bisphosphate  (cytosol)

57. CDP-diacylglycerol synthetase (n-C12:0), EC 2.7.7.41
   CTP + 1,2-didodecanoyl-sn-glycerol 3-phosphate <-> PPi + CDP-1,2-didodecanoylglycerol  (cytosol)

58. Phosphatidylglycerol synthase (n-C12:0), EC 2.7.8.5
   Glycerol-3-phosphate + CDP-1,2-didodecanoylglycerol <-> CMP + Phosphatidylglycerophosphate didodecanoyl  (cytosol)

59. Phosphatidylserine syntase (n-C12:0), EC 2.7.8.8
   L-Serine + CDP-1,2-didodecanoylglycerol -> CMP + H+ + phosphatidylserine didodecanoyl  (cytosol)

60. Phosphatidylserine decarboxylase (n-C12:0), EC 4.1.1.65
   2 H+ + phosphatidylserine didodecanoyl <-> CO2 + phosphatidylethanolamine didodecanoyl  (cytosol)

61. CDP-diacylglycerol synthetase (n-C14:0), EC 2.7.7.41
   CTP + 1,2-ditetradecanoyl-sn-glycerol 3-phosphate <-> PPi + CDP-1,2-ditetradecanoylglycerol  (cytosol)

62. Phosphatidylglycerol synthase (n-C14:0), EC 2.7.8.5
   Glycerol-3-phosphate + CDP-1,2-ditetradecanoylglycerol <-> CMP + Phosphatidylglycerophosphate ditetradecanoyl  (cytosol)

63. Phosphatidylserine syntase (n-C14:0), EC 2.7.8.8
   L-Serine + CDP-1,2-ditetradecanoylglycerol -> CMP + H+ + phosphatidylserine ditetradecanoyl  (cytosol)

64. Phosphatidylserine decarboxylase (n-C14:0), EC 4.1.1.65
   2 H+ + phosphatidylserine ditetradecanoyl <-> CO2 + phosphatidylethanolamine ditetradecanoyl  (cytosol)

65. CDP-diacylglycerol synthetase (n-C14:1), EC 2.7.7.41
   CTP + 1,2-ditetradec-7-enoyl-sn-glycerol 3-phosphate <-> PPi + CDP-1,2-ditetradec-7-enoylglycerol  (cytosol)

66. Phosphatidylglycerol synthase (n-C14:1), EC 2.7.8.5
   Glycerol-3-phosphate + CDP-1,2-ditetradec-7-enoylglycerol <-> CMP + Phosphatidylglycerophosphate ditetradec-7-enoyl  (cytosol)

67. Phosphatidylserine syntase (n-C14:1), EC 2.7.8.8
   L-Serine + CDP-1,2-ditetradec-7-enoylglycerol -> CMP + H+ + phosphatidylserine ditetradec-7-enoyl  (cytosol)

68. Phosphatidylserine decarboxylase (n-C14:1), EC 4.1.1.65
   2 H+ + phosphatidylserine ditetradec-7-enoyl <-> CO2 + phosphatidylethanolamine ditetradec-7-enoyl  (cytosol)

69. CDP-diacylglycerol synthetase (n-C16:0), EC 2.7.7.41
   CTP + 1,2-dihexadecanoyl-sn-glycerol 3-phosphate <-> PPi + CDP-1,2-dihexadecanoylglycerol  (cytosol)

70. Phosphatidylglycerol synthase (n-C16:0), EC 2.7.8.5
   Glycerol-3-phosphate + CDP-1,2-dihexadecanoylglycerol -> CMP + Phosphatidylglycerophosphate dihexadecanoyl  (cytosol)

71. Phosphatidylserine syntase (n-C16:0), EC 2.7.8.8
   L-Serine + CDP-1,2-dihexadecanoylglycerol -> CMP + H+ + phosphatidylserine dihexadecanoyl  (cytosol)

72. Phosphatidylserine decarboxylase (n-C16:0), EC 4.1.1.65
   2 H+ + phosphatidylserine dihexadecanoyl <-> CO2 + phosphatidylethanolamine dihexadecanoyl  (cytosol)

73. CDP-diacylglycerol synthetase (n-C16:1), EC 2.7.7.41
   CTP + 1,2-dihexadec-9-enoyl-sn-glycerol 3-phosphate <-> PPi + CDP-1,2-dihexadec-9-enoylglycerol  (cytosol)

74. Phosphatidylglycerol synthase (n-C16:1), EC 2.7.8.5
   Glycerol-3-phosphate + CDP-1,2-dihexadec-9-enoylglycerol <-> CMP + Phosphatidylglycerophosphate dihexadec-9-enoyl  (cytosol)

75. Phosphatidylserine syntase (n-C16:1), EC 2.7.8.8
   L-Serine + CDP-1,2-dihexadec-9-enoylglycerol -> CMP + H+ + phosphatidylserine dihexadec-9-enoyl  (cytosol)

76. Phosphatidylserine decarboxylase (n-C16:1), EC 4.1.1.65
   2 H+ + phosphatidylserine dihexadec-9-enoyl <-> CO2 + phosphatidylethanolamine dihexadec-9enoyl  (cytosol)

77. CDP-diacylglycerol synthetase (n-C18:0), EC 2.7.7.41
   CTP + 1,2-dioctadecanoyl-sn-glycerol 3-phosphate <-> PPi + CDP-1,2-dioctadecanoylglycerol  (cytosol)

78. Phosphatidylglycerol synthase (n-C18:0), EC 2.7.8.5
   Glycerol-3-phosphate + CDP-1,2-dioctadecanoylglycerol <-> CMP + Phosphatidylglycerophosphate dioctadecanoyl  (cytosol)

79. Phosphatidylserine syntase (n-C18:0), EC 2.7.8.8
   L-Serine + CDP-1,2-dioctadecanoylglycerol -> CMP + H+ + phosphatidylserine dioctadecanoyl  (cytosol)

80. Phosphatidylserine decarboxylase (n-C18:0), EC 4.1.1.65
   2 H+ + phosphatidylserine dioctadecanoyl <-> CO2 + phosphatidylethanolamine dioctadecanoyl  (cytosol)

81. CDP-diacylglycerol synthetase (n-C18:1), EC 2.7.7.41
   CTP + 1,2-dioctadec-11-enoyl-sn-glycerol 3-phosphate <-> PPi + CDP-1,2-dioctadec-11-enoylglycerol  (cytosol)

82. Phosphatidylglycerol synthase (n-C18:1), EC 2.7.8.5
   Glycerol-3-phosphate + CDP-1,2-dioctadec-11-enoylglycerol <-> CMP + Phosphatidylglycerophosphate dioctadec-11-enoyl  (cytosol)

83. Phosphatidylserine syntase (n-C18:1), EC 2.7.8.8
   L-Serine + CDP-1,2-dioctadec-11-enoylglycerol -> CMP + H+ + phosphatidylserine dioctadec-11-enoyl  (cytosol)

84. Phosphatidylserine decarboxylase (n-C18:1), EC 4.1.1.65
   2 H+ + phosphatidylserine dioctadec-11-enoyl <-> CO2 + phosphatidylethanolamine dioctadec-11-enoyl  (cytosol)

85. ribonucleoside-triphosphate reductase (CTP) (flavodoxin)
   CTP + flavodoxin (reduced) <-> H2O + dCTP + flavodoxin (oxidized)  (cytosol)

86. flavodoxin reductase (NADPH), EC 1.18.1.2
   NADPH + H+ + flavodoxin (oxidized) <-> NADP + flavodoxin (reduced)  (cytosol)

87. ribonucleoside-triphosphate reductase (ATP) (flavodoxin)
   ATP + flavodoxin (reduced) <-> H2O + dATP + flavodoxin (oxidized)  (cytosol)

88. rxn90003, EC 2.7.2.3
   H+ + dATP + 3-Phosphoglycerate <-> dADP + 1,3-Bisphospho-D-glycerate  (cytosol)

89. rxn90002, EC 2.7.2.3
   H+ + 3-Phosphoglycerate + dGTP <-> 1,3-Bisphospho-D-glycerate + dGDP  (cytosol)

90. mevalonate kinase (ctp), EC 2.7.1.36
   CTP + Mevalonic acid -> CDP + 5-phosphomevalonate  (cytosol)

91. phosphopantothenate-cysteine ligase, EC 6.3.2.5
   CTP + L-Cysteine + 4-phosphopantothenate -> Phosphate + H+ + CDP + (R)-4'-Phosphopantothenoyl-L-cysteine  (cytosol)

92. isoheptadecanoyl-phosphatidate cytidylyltransferase, EC 2.7.7.41
   CTP + 1,2-diisoheptadecanoyl-sn-glycerol 3-phosphate <-> PPi + CDP-1,2-diisoheptadecanoylglycerol  (cytosol)

93. isoheptadecanoyl-CDPdiacylglycerol-serine O-phosphatidyltransferase, EC 2.7.8.8
   L-Serine + CDP-1,2-diisoheptadecanoylglycerol -> CMP + H+ + Diisoheptadecanoylphosphatidylserine  (cytosol)

94. isoheptadecanoyl-CDPdiacylglycerol:sn-glycerol-3-phosphate 3-phosphatidyltransferase, EC 2.7.8.5
   Glycerol-3-phosphate + CDP-1,2-diisoheptadecanoylglycerol -> CMP + Diisoheptadecanoylphosphatidylglycerophosphate  (cytosol)

95. anteisoheptadecanoyl-phosphatidate cytidylyltransferase, EC 2.7.7.41
   CTP + 1,2-dianteisoheptadecanoyl-sn-glycerol 3-phosphate <-> PPi + CDP-1,2-dianteisoheptadecanoylglycerol  (cytosol)

96. anteisoheptadecanoyl-CDPdiacylglycerol-serine O-phosphatidyltransferase, EC 2.7.8.8
   L-Serine + CDP-1,2-dianteisoheptadecanoylglycerol -> CMP + H+ + Dianteisoheptadecanoylphosphatidylserine  (cytosol)

97. anteisoheptadecanoyl-CDPdiacylglycerol:sn-glycerol-3-phosphate 3-phosphatidyltransferase, EC 2.7.8.5
   Glycerol-3-phosphate + CDP-1,2-dianteisoheptadecanoylglycerol -> CMP + Dianteisoheptadecanoylphosphatidylglycerophosphate  (cytosol)

98. isotetradecanoyl-phosphatidate cytidylyltransferase, EC 2.7.7.41
   CTP + 1,2-diisotetradecanoyl-sn-glycerol 3-phosphate <-> PPi + CDP-1,2-diisotetradecanoylglycerol  (cytosol)

99. isotetradecanoyl-CDPdiacylglycerol-serine O-phosphatidyltransferase, EC 2.7.8.8
   L-Serine + CDP-1,2-diisotetradecanoylglycerol -> CMP + H+ + Diisotetradecanoylphosphatidylserine  (cytosol)

100. isotetradecanoyl-CDPdiacylglycerol:sn-glycerol-3-phosphate 3-phosphatidyltransferase, EC 2.7.8.5
   Glycerol-3-phosphate + CDP-1,2-diisotetradecanoylglycerol -> CMP + Diisotetradecanoylphosphatidylglycerophosphate  (cytosol)

101. isopentadecanoyl-phosphatidate cytidylyltransferase, EC 2.7.7.41
   CTP + 1,2-diisopentadecanoyl-sn-glycerol 3-phosphate <-> PPi + CDP-1,2-diisopentadecanoylglycerol  (cytosol)

102. isopentadecanoyl-CDPdiacylglycerol-serine O-phosphatidyltransferase, EC 2.7.8.8
   L-Serine + CDP-1,2-diisopentadecanoylglycerol -> CMP + H+ + Diisopentadecanoylphosphatidylserine  (cytosol)

103. isopentadecanoyl-CDPdiacylglycerol:sn-glycerol-3-phosphate 3-phosphatidyltransferase, EC 2.7.8.5
   Glycerol-3-phosphate + CDP-1,2-diisopentadecanoylglycerol -> CMP + Diisopentadecanoylphosphatidylglycerophosphate  (cytosol)

104. anteisopentadecanoyl-phosphatidate cytidylyltransferase, EC 2.7.7.41
   CTP + 1,2-dianteisopentadecanoyl-sn-glycerol 3-phosphate <-> PPi + CDP-1,2-dianteisopentadecanoylglycerol  (cytosol)

105. anteisopentadecanoyl-CDPdiacylglycerol-serine O-phosphatidyltransferase, EC 2.7.8.8
   L-Serine + CDP-1,2-dianteisopentadecanoylglycerol -> CMP + H+ + Dianteisopentadecanoylphosphatidylserine  (cytosol)

106. anteisopentadecanoyl-CDPdiacylglycerol:sn-glycerol-3-phosphate 3-phosphatidyltransferase, EC 2.7.8.5
   Glycerol-3-phosphate + CDP-1,2-dianteisopentadecanoylglycerol -> CMP + Dianteisopentadecanoylphosphatidylglycerophosphate  (cytosol)

107. isohexadecanoyl-phosphatidate cytidylyltransferase, EC 2.7.7.41
   CTP + 1,2-diisohexadecanoyl-sn-glycerol 3-phosphate <-> PPi + CDP-1,2-diisohexadecanoylglycerol  (cytosol)

108. isohexadecanoyl-CDPdiacylglycerol-serine O-phosphatidyltransferase, EC 2.7.8.8
   L-Serine + CDP-1,2-diisohexadecanoylglycerol -> CMP + H+ + Diisohexadecanoylphosphatidylserine  (cytosol)

109. isohexadecanoyl-CDPdiacylglycerol:sn-glycerol-3-phosphate 3-phosphatidyltransferase, EC 2.7.8.5
   Glycerol-3-phosphate + CDP-1,2-diisohexadecanoylglycerol -> CMP + Diisohexadecanoylphosphatidylglycerophosphate  (cytosol)

110. (S)-2-Aceto-2-hydroxybutanoate pyruvate-lyase (carboxylating), EC 2.2.1.6
   2-Oxobutyrate + 2-Hydroxyethyl-ThPP -> TPP + 2-Aceto-2-hydroxybutanoate  (cytosol)

111. D-xylulose-5-phosphate:thiamin diphosphate, EC 2.2.1.1, 2.2.1.3
   TPP + D-Xylulose5-phosphate <-> Glyceraldehyde3-phosphate + 2-(1,2-Dihydroxyethyl)-TPP  (cytosol)

112. D-Sedoheptulose-7-phosphate:thiamin diphosphate, EC 2.2.1.1
   TPP + Sedoheptulose7-phosphate <-> ribose-5-phosphate + 2-(1,2-Dihydroxyethyl)-TPP  (cytosol)

113. ATP:D-fructose 6-phosphotransferase, EC 2.7.1.1, 2.7.1.4
   ATP + D-Fructose -> ADP + D-fructose-6-phosphate  (cytosol)

114. Pyrophosphate:D-fructose-6-phosphate 1-phosphotransferase, EC 2.7.1.90
   PPi + D-fructose-6-phosphate -> Phosphate + H+ + D-fructose-1,6-bisphosphate  (cytosol)

115. D-Glucose-6-phosphate ketol-isomerase, EC 5.3.1.9
   D-glucose-6-phosphate <-> D-fructose-6-phosphate  (cytosol)

116. trans-1,2-dihydrobenzene-1,2-diol:NADP+ oxidoreductase, EC 1.3.1.20
   NADP + trans-1,2-Dihydrobenzene-1,2-diol -> NADPH + H+ + Catechol  (cytosol)

117. Glycerone phosphate phosphohydrolase (alkaline optimum), EC 3.1.3.1
   H2O + Glycerone-phosphate -> Phosphate + H+ + Glycerone  (cytosol)

118. Dethiobiotin:sulfur sulfurtransferase, EC 2.8.1.6
   2 S + Dethiobiotin -> BIOT + H2S  (cytosol)

119. Biotin:apo-[acetyl-CoA:carbondioxide ligase (ADP-forming)] ligase, EC 6.3.4.15
   ATP + H+ + BIOT + Apo-[acetyl-CoA carboxylase] -> PPi + AMP + Holo-[acetyl-CoA carboxylase]  (cytosol)

120. 5-Methyltetrahyfrofolate:(acceptor) oxidoreductase, EC 1.5.1.20, 1.7.99.5
   5-10-Methylenetetrahydrofolate + FADH2 <-> FAD + 5-Methyltetrahydrofolate  (cytosol)

121. Phenol sulfate sulfohydrolase, EC 3.1.6.1
   H2O + Arylsulfate -> Sulfate + H+ + Phenol  (cytosol)

122. S-(5-deoxy-D-ribos-5-yl)-L-homocysteine homocysteine-lyase, EC 4.4.1.21
   H2O + S-Ribosylhomocysteine -> D-Ribose + Homocysteine  (cytosol)

123. N-D-ribosylpurine ribohydrolase, EC 3.2.2.1
   H2O + Nebularine <-> D-Ribose + Purine  (cytosol)

124. Purine nucleoside:orthophosphate ribosyltransferase, EC 2.4.2.1
   Phosphate + H+ + Nebularine <-> Purine + Ribose 1-phosphate  (cytosol)

125. citrate hydro-lyase, EC 4.2.1.3
   Citrate <-> Isocitrate  (cytosol)

126. Lactose 6-phosphate galactohydrolase, EC 3.2.1.23
   H2O + Lactose-6-phosphate -> Phosphate + H+ + LACT  (cytosol)

127. Lactose galactohydrolase, EC 3.2.1.108, 3.2.1.23
   H2O + LACT -> D-Glucose + Galactose  (cytosol)

128. Amylomaltase (maltohexaose), EC 2.4.1.25
   Maltose + Maltohexaose <-> D-Glucose + Maltoheptaose  (cytosol)

129. Glucokinase, EC 2.7.1.2
   ATP + D-Glucose -> ADP + beta-D-Glucose 6-phosphate  (cytosol)

130. beta-glucosidase (methyl-alpha-D-glucoside), EC 3.2.1.21
   H2O + alpha-Methyl-D-glucoside <-> D-Glucose + Methanol  (cytosol)

131. beta-glucosidase, EC 3.2.1.21
   H2O + beta-Methylglucoside <-> D-Glucose + Methanol  (cytosol)

132. aldose-1-epimerase, EC 5.1.3.3
   beta D-Galactose <-> Galactose  (cytosol)

133. Isomaltose 6-alpha-D-glucanohydrolase, EC 3.2.1.10
   H2O + Brachiose -> 2 D-Glucose  (cytosol)

134. N-Acyl-O-acetylneuraminate O-acetylesterase, EC 3.1.1.53
   H2O + N-Acetyl-O-acetylneuraminate -> Acetate + H+ + Neu5Ac  (cytosol)

135. Pyrimidine-5'-nucleotide phosphoribo(deoxyribo)hydrolase, EC 3.2.2.10
   H2O + Pyrimidine 5'-nucleotide -> 3 H+ + ribose-5-phosphate + Pyrimidine  (cytosol)

136. N-D-Ribosylpyrimidine ribohydrolase, EC 3.2.2.8
   H2O + N-D-Ribosylpyrimidine -> H+ + D-Ribose + Pyrimidine  (cytosol)

137. Shikimate:NADP+ 5-oxidoreductase, EC 1.1.1.25
   NADPH + H+ + 5-Dehydroshikimate -> NADP + Shikimate  (cytosol)

138. 2-Acyl-sn-glycero-3-phosphocholine acylhydrolase, EC 3.1.1.5
   H2O + 3-Lysolecithin -> Carboxylic acid + H+ + Glycerophosphocholine  (cytosol)

139. (R)-10-Hydroxystearate 10-hydro-lyase, EC 4.2.1.53
   H2O + Oleate -> (R)-10-Hydroxystearate  (cytosol)

140. D-O-Phosphoserine phosphohydrolase, EC 3.1.3.3
   H2O + D-O-Phosphoserine -> Phosphate + H+ + D-Serine  (cytosol)

141. 2-Propyn-1-al:NAD+ oxidoreductase, EC 1.2.1.3
   H2O + NAD + 2-Propyn-1-al -> NADH + 2 H+ + Propynoate  (cytosol)

142. dTDPglucose 4-epimerase, EC 5.1.3.2
   dTDPglucose <-> dTDP-galactose  (cytosol)

143. 2-Acetolactate methylmutase, EC 5.4.99.3, 1.1.1.86
   2-Oxo-3-hydroxyisovalerate -> ALCTT  (cytosol)

144. 3'-Ribonucleotide phosphohydrolase, EC 3.1.3.6
   H2O + 3'-Ribonucleotide -> Phosphate + H+ + Ribonucleoside  (cytosol)

145. (2R,3S)-2,3-dimethylmalate hydro-lyase (dimethylmaleate-forming), EC 4.2.1.85
   (2R,3S)-2,3-Dimethylmalate <-> H2O + Dimethylmaleic acid  (cytosol)

146. Nucleoside-2',3'-cyclic-phosphate 3'-nucleotidohydrolase, EC 3.1.4.16
   H2O + 2',3'-Cyclic nucleotide -> Nucleoside 3'-phosphate  (cytosol)

147. Galactosylglycerol galactohydrolase, EC 3.2.1.23
   H2O + Galactosylglycerol -> Glycerol + Galactose  (cytosol)

148. Glycerol hydro-lyase, EC 4.2.1.30
   Glycerol -> H2O + Lactaldehyde  (cytosol)

149. Digalactosylceramide galactohydrolase, EC 3.2.1.22
   H2O + Digalactosylceramide -> Galactose + Cerebroside  (cytosol)

150. N-Acetylmuramoyl-Ala amidohydrolase, EC 3.5.1.28
   H2O + N-Acetylmuramoyl-Ala <-> L-Alanine + N-Acetyl-D-muramoate  (cytosol)

151. N-Acetylmuramoyl-Ala amidohydrolase, EC 3.5.1.28
   H2O + N-Acetylmuramoyl-Ala <-> L-Alanine + N-Acetylmuramate  (cytosol)

152. Trihexosylceramide N-acetylhexosaminohydrolase, EC 3.2.1.52
   H2O + Globoside -> N-Acetyl-D-chondrosamine + Trihexosylceramide  (cytosol)

153. 3-Phospho-D-erythronate hydro-lyase, EC 4.2.1.11
   3-Phospho-D-erythronate <-> H2O + Phosphoenol-4-deoxy-3-tetrulosonate  (cytosol)

154. (S)-4-Amino-5-oxopentanoate:NADP+ 5-oxidoreductase, EC 1.2.1.41
   NADP + Phosphate + L-Glutamate1-semialdehyde <-> NADPH + L-Glutamyl 1-phosphate  (cytosol)

155. Glycodeoxycholate amidohydrolase, EC 3.5.1.24
   H2O + Glycodeoxycholate <-> Glycine + Deoxycholate  (cytosol)

156. thiazole phosphate synthesis (xylulose 5-phosphate), yeast-specific
   Glycine + H+ + L-Cysteine + D-Xylulose5-phosphate + O-Acetyl-L-homoserine -> 3 H2O + CO2 + NH3 + Pyruvate + Acetate + GABA + 4-Methyl-5--2-phosphoethyl-thiazole  (cytosol)

157. Taurodeoxycholate amidohydrolase, EC 3.5.1.24
   H2O + Taurodeoxycholate <-> Taurine + Deoxycholate  (cytosol)

158. 1-(1-Alkenyl)-sn-glycero-3-phosphocholine acylhydrolase, EC 3.1.1.5
   H2O + 1-Alkenylglycerophosphocholine -> H+ + Glycerophosphocholine + Alkenate  (cytosol)

159. ATP:L-methione S-adenosyltransferase, EC 2.5.1.6
   H2O + ATP + Selenomethionine <-> Phosphate + PPi + Se-Adenosylselenomethionine  (cytosol)

160. dTDP-6-deoxy-L-mannose:NADP+ 4-oxidoreductase, EC 1.1.1.133
   NADPH + H+ + GDP-4-oxo-L-rhamnose -> NADP + GDP-L-rhamnose  (cytosol)

161. rxn03282, EC 1.1.1.1
   NAD + 5beta-Cholestane-3alpha,7alpha,26-triol <-> NADH + H+ + 3alpha,7alpha-Dihydroxy-5beta-cholestan-26-al  (cytosol)

162. 3alpha,7alpha-Dihydroxy-5beta-cholestan-26-al:NAD+ oxidoreductase, EC 1.2.1.3
   H2O + NAD + 3alpha,7alpha-Dihydroxy-5beta-cholestan-26-al -> NADH + 2 H+ + 3alpha,7alpha-Dihydroxy-5beta-cholestanate  (cytosol)

163. Selenocystathionine Lysteine-lyase (deaminating), EC 4.4.1.1
   H2O + Selenocystathionine <-> NH3 + 2-Oxobutyrate + Selenocysteine  (cytosol)

164. Bilirubin beta-diglucuronide glucuronosohydrolase, EC 3.2.1.31
   2 H2O + 4 H+ + Bilirubin-bisglucuronoside -> 2 Glucuronate + D-Urobilinogen  (cytosol)

165. Bilirubin beta-diglucuronide glucuronosohydrolase, EC 1.-.-.-, 3.2.1.31
   2 H2O + 6 H+ + Bilirubin-bisglucuronoside + Donor <-> 2 Glucuronate + D-Urobilinogen + Oxidized donor  (cytosol)

166. Undecaprenyl-diphospho-N-acetylmuramoyl-(N-acetylglucosamine)-, EC 6.3.1.2
   ATP + NH3 + Undecaprenyl-diphospho-N-acetylmuramoyl--N-acetylglucosamine-L-ala-D-glu-meso-2-6-diaminopimeloyl-D-ala-D-ala -> ADP + Phosphate + H+ + Undecaprenyl-diphospho-N-acetylmuramoyl-(N-acetylglucosamine)-L-alanyl-D-glutaminyl-meso-2,6-diaminopimeloyl-D-alanyl-D-alanine  (cytosol)

167. Gal-beta1->3GalNAc-beta1->4Gal-beta1->4Glc-beta1->1'Cer, EC 3.2.1.23
   H2O + GA1 -> Galactose + GA2  (cytosol)

168. beta-D-Galactosyl-1,4-beta-D-glucosylceramide, EC 3.2.1.52
   H2O + GA2 -> N-Acetyl-D-chondrosamine + LacCer  (cytosol)

169. rxn03548, EC 1.1.1.1
   trans-3-Chloro-2-propene-1-ol -> 2 H+ + 3-Chloroallyl aldehyde  (cytosol)

170. ADPglucose:sn-glycerol-3-phosphate 2-beta-D-glucosyltransferase, EC 1.2.1.3
   H2O + 3-Chloroallyl aldehyde -> 3 H+ + cis-3-Chloroacrylic acid  (cytosol)

171. rxn03549, EC 1.1.1.1
   cis-3-Chloro-2-propene-1-ol -> 2 H+ + 3-Chloroallyl aldehyde  (cytosol)

172. 2-Hydroxy-5-methyl-cis,cis-muconic semialdehyde formylhydrolase, EC 3.7.1.9
   H2O + 2-Hydroxy-5-methyl-cis,cis-muconic semialdehyde -> Formate + H+ + 2-Oxohex-trans-4-enoate  (cytosol)

173. Formyl-L-methionyl peptide amidohydrolase, EC 3.5.1.88
   H2O + Formyl-L-methionyl peptide <-> Formate + H+ + Methionyl peptide  (cytosol)

174. beta-D-Galactopyranosyl-(13)-N-acetyl-D-hexosamine:phosphate, EC 2.4.1.211
   Phosphate + H+ + Lacto-N-biose <-> N-Acetyl-D-glucosamine + D-Galactose 1-phosphate  (cytosol)

175. trans-hexaprenyltranstransferase, EC 2.5.1.30
   Isopentenyldiphosphate + all-trans-Hexaprenyl diphosphate -> PPi + all-trans-Heptaprenyl diphosphate  (cytosol)

176. L-iditol:NAD+ 2-oxidoreductase, EC 1.1.1.14
   NADH + H+ + L-Sorbose -> NAD + L-Iditol  (cytosol)

177. CoA:NADP+ oxidoreductase, EC 1.8.1.14
   NADPH + H+ + CoA-disulfide -> NADP + 2 CoA  (cytosol)

178. di-trans,poly-cis-decaprenyl-diphosphate:isopentenyl-diphosphate, EC 2.5.1.31
   Isopentenyldiphosphate + all trans Decaprenyl diphosphate -> PPi + Bactoprenyl diphosphate  (cytosol)

179. murein polymerizing transglycosylase 2 (three linked units)
   Undecaprenyl-diphospho-N-acetylmuramoyl--N-acetylglucosamine-L-ala-D-glu-meso-2-6-diaminopimeloyl-D-ala-D-ala + two linked disacharide pentapeptide murein units (uncrosslinked, middle of chain) <-> Bactoprenyl diphosphate + three linked disacharide pentapeptide murein units (uncrosslinked, middle of chain)  (cytosol)

180. murein crosslinking transpeptidase 1A:(A2pm->D-ala) (periplasm)
   three linked disacharide pentapeptide murein units (uncrosslinked, middle of chain) <-> 2 D-Alanine + three disacharide linked murein units (pentapeptide crosslinked tetrapeptide (A2pm->D-ala) tetrapeptide corsslinked tetrapeptide (A2pm->D-ala)) (middle of chain)  (cytosol)

181. murein D,D-carboxypeptidase (murein5px4p) (periplasm), EC 3.4.16.4
   H2O + two disacharide linked murein units, pentapeptide crosslinked tetrapeptide (A2pm->D-ala) (middle of chain) <-> D-Alanine + two disacharide linked murein units, tetrapeptide corsslinked tetrapeptide (A2pm->D-ala) (middle of chain)  (cytosol)

182. murein D,D-carboxypeptidase (murein5px4px4p) (periplasm), EC 3.4.16.4
   H2O + three disacharide linked murein units (pentapeptide crosslinked tetrapeptide (A2pm->D-ala) tetrapeptide corsslinked tetrapeptide (A2pm->D-ala)) (middle of chain) <-> D-Alanine + three disacharide linked murein units (tetrapeptide crosslinked tetrapeptide (A2pm->D-ala) & tetrapeptide corsslinked tetrapeptide (A2pm->D-ala)) (middle of chain)  (cytosol)

183. murein D,D-carboxypeptidase (murein5p5p) (periplasm), EC 3.4.16.4
   H2O + two linked disacharide pentapeptide murein units (uncrosslinked, middle of chain) <-> D-Alanine + two linked disacharide pentapeptide and tetrapeptide murein units (uncrosslinked, middle of chain)  (cytosol)

184. murein D,D-carboxypeptidase (murein5p4p) (periplasm), EC 3.4.16.4
   H2O + two linked disacharide pentapeptide and tetrapeptide murein units (uncrosslinked, middle of chain) <-> D-Alanine + two linked disacharide tetrapeptide murein units (uncrosslinked, middle of chain)  (cytosol)

185. murein D,D-carboxypeptidase (murein5p3p) (periplasm), EC 3.4.16.4
   H2O + two linked disacharide pentapeptide and tripeptide murein units (uncrosslinked, middle of chain) <-> D-Alanine + two linked disacharide tetrapeptide and tripeptide murein units (uncrosslinked, middle of chain)  (cytosol)

186. murein L,D-carboxypeptidase (murein4p4p) (periplasm), EC 3.4.17.13
   H2O + two linked disacharide tetrapeptide murein units (uncrosslinked, middle of chain) <-> D-Alanine + two linked disacharide tetrapeptide and tripeptide murein units (uncrosslinked, middle of chain)  (cytosol)

187. murein L,D-carboxypeptidase (murein4p3p) (periplasm), EC 3.4.17.13
   H2O + two linked disacharide tetrapeptide and tripeptide murein units (uncrosslinked, middle of chain) <-> D-Alanine + two linked disacharide tripeptide murein units (uncrosslinked, middle of chain)  (cytosol)

188. D-alanine-poly(phosphoribitol) ligase, EC 6.1.1.13
   45 ATP + 45 D-Alanine + Prenol-45n teichoic acid -> 45 PPi + 45 AMP + Prenol-45n teichoic acid-alanine substituted  (cytosol)

189. Teichoic acid (D-alanine substituted) export, EC 3.6.3.40
   Prenol-45n teichoic acid-alanine substituted + Peptidoglycan polymer (n-1 subunits) -> Undecaprenylphosphate + glycerol teichoic acid (n=45), linked, D-ala substituted  (cytosol)

190. murein D,D-endopeptidase (murein5px4p) (periplasm)
   H2O + two disacharide linked murein units, pentapeptide crosslinked tetrapeptide (A2pm->D-ala) (middle of chain) <-> two linked disacharide pentapeptide and tetrapeptide murein units (uncrosslinked, middle of chain)  (cytosol)

191. 5'-ribonucleotide phosphohydrolase, EC 3.1.3.5
   H2O + 5'-Ribonucleotide -> Phosphate + H+ + Ribonucleoside  (cytosol)

192. FACOAL140(ISO), EC 6.2.1.3
   ATP + CoA + H+ + fa1 -> PPi + AMP + fa1coa  (cytosol)

193. G3POA_BS, EC 2.3.1.15
   Glycerol-3-phosphate + 0.1 Palmitoyl-CoA + 0.03 strcoa + 0.03 Myristoyl-CoA + 0.07 fa11coa + 0.17 fa12coa + 0.01 fa1coa + 0.2 fa3coa + 0.34 fa4coa + 0.05 fa6coa <-> CoA + 0.01 1ag3p_BS  (cytosol)

194. glycerol-3-phosphate O-acyltransferase, EC 2.3.1.15
   Glycerol-3-phosphate + 0.1 Palmitoyl-CoA + 0.03 strcoa + 0.03 Myristoyl-CoA + 0.07 Iso-C17:0 CoA + 0.17 Anteiso-C17:0 CoA + 0.01 Iso-C14:0 CoA + 0.2 Iso-C15:0 CoA + 0.34 Anteiso-C15:0 CoA + 0.05 Iso-C16:0 CoA <-> CoA + 0.01 1ag3p_BS  (cytosol)

195. isotetradecanoyl-glycerol-3-phosphate O-acyltransferase, EC 2.3.1.15
   Glycerol-3-phosphate + fa1coa -> CoA + 1-isotetradecanoyl-sn-glycerol 3-phosphate  (cytosol)

196. isotetradecanoyl-1-acylglycerol-3-phosphate O-acyltransferase, EC 2.3.1.51
   fa1coa + 1-isotetradecanoyl-sn-glycerol 3-phosphate -> CoA + 1,2-diisotetradecanoyl-sn-glycerol 3-phosphate  (cytosol)

197. FACOAL150(anteiso), EC 6.2.1.3
   ATP + CoA + H+ + fa4 -> PPi + AMP + fa4coa  (cytosol)

198. anteisopentadecanoyl-glycerol-3-phosphate O-acyltransferase, EC 2.3.1.15
   Glycerol-3-phosphate + fa4coa -> CoA + 1-anteisopentadecanoyl-sn-glycerol 3-phosphate  (cytosol)

199. anteisopentadecanoyl-1-acylglycerol-3-phosphate O-acyltransferase, EC 2.3.1.51
   fa4coa + 1-anteisopentadecanoyl-sn-glycerol 3-phosphate -> CoA + 1,2-dianteisopentadecanoyl-sn-glycerol 3-phosphate  (cytosol)

200. FACOAL150(ISO), EC 6.2.1.3
   ATP + CoA + H+ + fa3 -> PPi + AMP + fa3coa  (cytosol)

201. isopentadecanoyl-glycerol-3-phosphate O-acyltransferase, EC 2.3.1.15
   Glycerol-3-phosphate + fa3coa -> CoA + 1-isopentadecanoyl-sn-glycerol 3-phosphate  (cytosol)

202. isopentadecanoyl-1-acylglycerol-3-phosphate O-acyltransferase, EC 2.3.1.51
   fa3coa + 1-isopentadecanoyl-sn-glycerol 3-phosphate -> CoA + 1,2-diisopentadecanoyl-sn-glycerol 3-phosphate  (cytosol)

203. FACOAL160(ISO), EC 6.2.1.3
   ATP + CoA + H+ + fa6 -> PPi + AMP + fa6coa  (cytosol)

204. isohexadecanoyl-glycerol-3-phosphate O-acyltransferase, EC 2.3.1.15
   Glycerol-3-phosphate + fa6coa -> CoA + 1-isohexadecanoyl-sn-glycerol 3-phosphate  (cytosol)

205. isohexadecanoyl-1-acylglycerol-3-phosphate O-acyltransferase, EC 2.3.1.51
   fa6coa + 1-isohexadecanoyl-sn-glycerol 3-phosphate -> CoA + 1,2-diisohexadecanoyl-sn-glycerol 3-phosphate  (cytosol)

206. FACOAL170(anteiso), EC 6.2.1.3
   ATP + CoA + H+ + fa12 -> PPi + AMP + fa12coa  (cytosol)

207. anteisoheptadecanoyl-glycerol-3-phosphate O-acyltransferase, EC 2.3.1.15
   Glycerol-3-phosphate + fa12coa -> CoA + 1-anteisoheptadecanoyl-sn-glycerol 3-phosphate  (cytosol)